# Lipid metabolism > sphingolipid biosynthesis > ceramide synthase (LOH)

Organism: Selaginella moellendorffii
Source: MapMan bin assignment (PLAZA 5.0)

Genes assigned to this bin (3):
- SMO118G0419
- SMO196G0284
- SMO361G0142

Identifier: 5.4.6
Parent bin: Lipid metabolism > sphingolipid biosynthesis
